Organism: Moritella marina ATCC 15381. Proteins placed by automatic annotation (unreviewed entries).

Member: 6-carboxytetrahydropterin synthase (EC 4.1.2.50). Genes: FR932_03300 (A0A5J6WIB0)
  7,8-dihydroneopterin 3'-triphosphate + H2O = 6-carboxy-5,6,7,8-tetrahydropterin + triphosphate + acetaldehyde + 2 H(+) [RHEA:27966]
Member: 7-carboxy-7-deazaguanine synthase (EC 4.3.99.3). Genes: queE (FR932_05985, A0A5J6WK22)
  6-carboxy-5,6,7,8-tetrahydropterin + H(+) = 7-carboxy-7-carbaguanine + NH4(+) [RHEA:27974]
Member: 7-cyano-7-deazaguanine synthase (EC 6.3.4.20). Genes: queC (FR932_11035, A0A5J6WNB4)
  7-carboxy-7-carbaguanine + NH4(+) + 2 ATP = 7-cyano-7-carbaguanine + 2 AMP + 2 diphosphate + 2 H(+) [RHEA:27982]

Pathway: 7-cyano-7-deazaguanine biosynthesis (purine metabolism) in Moritella marina ATCC 15381.
